Mypop
Organism: Mus musculus (translated from human by orthology)
Evidence: text mining, prediction, high-throughput screens or automatic expansion of pathway diagrams; not curated as such by hand
Identifier: Q8R4U1
Protein name: Myb-related transcription factor, partner of profilin

Text-mined or predicted regulation:
1. Transcription factors without a cited paper, each regulates transcription of Mypop: Cebpa, E2f4, Egr1, Ets1, Hnf4a, Tfap2c [PAZAR, DoRothEA confidence D]; Nrf1 [ENCODE-proximal]